Valine, leucine, and isoleucine metabolism in Paenibacillus larvae subsp larvae ATCC 9545
Subsystem of EMBL GEMs Paenibacillus larvae subsp larvae ATCC 9545, a genome-scale metabolic model of Paenibacillus larvae subsp larvae ATCC 9545. It holds 17 reactions and 13 genes.
The model file names no subsystems; reactions are grouped by the subsystem or pathway that their identifiers have in BiGG, VMH, KEGG or MetaCyc, so a group may be only a fragment of its pathway.

1. 3-hydroxyisobutyryl-CoA hydrolase (3HBCOAHL), EC 3.1.2.4
   H2O + (S)-3-Hydroxyisobutyryl-CoA → CoA + H+ + 3-Hydroxy-2-methylpropanoate  (cytosol)

2. Acetolactate synthase (ACLS), EC 2.2.1.6
   H+ + 2 Pyruvate → (S)-2-Acetolactate + CO2  (cytosol)
   Genes: WP_023484866.1 and WP_023484867.1

3. Ketol-acid reductoisomerase (2,3-dihydroxy-3-methylbutanoate) (KARA1), EC 1.1.1.86
   (R)-2,3-Dihydroxy-3-methylbutanoate + NADP+ ⇌ (S)-2-Acetolactate + H+ + NADPH  (cytosol)
   Genes: WP_024095286.1

4. Acyl CoA dehydrogenase  isobutyryl CoA (ACOADH2), EC 1.3.99.2
   O2 + 2 Isobutyryl-CoA → 2 H2O + 2 2-Methylprop-2-enoyl-CoA  (cytosol)
   Genes: WP_023483352.1

5. Dihydroxy-acid dehydratase (2,3-dihydroxy-3-methylbutanoate) (DHAD1), EC 4.2.1.9
   (R)-2,3-Dihydroxy-3-methylbutanoate → 3-Methyl-2-oxobutanoate + H2O  (cytosol)
   Genes: WP_023482563.1

6. 2-isopropylmalate synthase (IPPS), EC 2.3.3.13
   3-Methyl-2-oxobutanoate + Acetyl-CoA + H2O → 3-Carboxy-3-hydroxy-4-methylpentanoate + CoA + H+  (cytosol)
   Genes: WP_023483912.1 or WP_036655977.1

7. 2-isopropylmalate hydratase (IPPMIb), EC 4.2.1.33
   2-Isopropylmaleate + H2O ⇌ 3-Carboxy-3-hydroxy-4-methylpentanoate  (cytosol)
   Genes: WP_023482714.1 and WP_036657932.1

8. Valine transaminase (VALTA), EC 2.6.1.6
   2-Oxoglutarate + L-Valine ⇌ 3-Methyl-2-oxobutanoate + L-Glutamate  (cytosol)
   Genes: WP_023482986.1 or WP_023484198.1

9. Isoleucine transaminase (ILETA), EC 2.6.1.42
   2-Oxoglutarate + L-Isoleucine ⇌ (S)-3-Methyl-2-oxopentanoate + L-Glutamate  (cytosol)
   Genes: WP_023482986.1 or WP_023484198.1

10. Leucine transaminase (LEUTA), EC 2.6.1.67
   2-Oxoglutarate + L-Leucine ⇌ 4-Methyl-2-oxopentanoate + L-Glutamate  (cytosol)
   Genes: WP_023482986.1 or WP_023484198.1

11. 3-isopropylmalate dehydrogenase (IPMD), EC 1.1.1.85
   3-Carboxy-2-hydroxy-4-methylpentanoate + NAD+ → 3-Carboxy-4-methyl-2-oxopentanoate + H+ + NADH  (cytosol)
   Genes: WP_036655980.1

12. 2-Oxo-4-methyl-3-carboxypentanoate decarboxylation (OMCDC), EC 1.1.1.85
   3-Carboxy-4-methyl-2-oxopentanoate + H+ → 4-Methyl-2-oxopentanoate + CO2  (cytosol)
   Genes: none (spontaneous)

13. 3-isopropylmalate dehydratase (IPPMIa), EC 4.2.1.33
   3-Carboxy-2-hydroxy-4-methylpentanoate ⇌ 2-Isopropylmaleate + H2O  (cytosol)
   Genes: WP_023482714.1 and WP_036657932.1

14. L-threonine deaminase (THRD_L), EC 4.3.1.19
   L-Threonine → 2-Oxobutanoate + Ammonium  (cytosol)
   Genes: WP_023482275.1

15. 2-aceto-2-hydroxybutanoate synthase (ACHBS), EC 2.2.1.6
   2-Oxobutanoate + H+ + Pyruvate → (S)-2-Aceto-2-hydroxybutanoate + CO2  (cytosol)
   Genes: WP_023484866.1 and WP_023484867.1

16. Ketol-acid reductoisomerase (2-Acetolactate) (KARA2), EC 1.1.1.86
   (S)-2-Aceto-2-hydroxybutanoate + H+ + NADPH ⇌ (R)-2,3-Dihydroxy-3-methylpentanoate + NADP+  (cytosol)
   Genes: WP_024095286.1

17. Dihydroxy-acid dehydratase (2,3-dihydroxy-3-methylpentanoate) (DHAD2), EC 4.2.1.9
   (R)-2,3-Dihydroxy-3-methylpentanoate → (S)-3-Methyl-2-oxopentanoate + H2O  (cytosol)
   Genes: WP_023482563.1